CTP biosynthesis via salvage pathway in Saprolegnia parasitica CBS 223.65

Class: Pyrimidine metabolism. Proteins placed by automatic annotation (unreviewed entries).

Sub-pathway: CTP from cytidine
Step 1 of 3: uridine/cytidine kinase (EC 2.7.1.48). Genes: SPRG_10843 (A0A067CBY4)
  uridine + ATP = UMP + ADP + H(+) [RHEA:16825]
  cytidine + ATP = CMP + ADP + H(+) [RHEA:24674]
